Pseudomonas sp. 09C 129
=======================

Carbohydrate-active enzymes of this genome, by CAZy family (locus or protein name [GenBank protein]).
Taxonomy ID: 2054915
Lineage: cellular organisms; Bacteria; Pseudomonadati; Pseudomonadota; Gammaproteobacteria; Pseudomonadales; Pseudomonadaceae; Pseudomonas; unclassified Pseudomonas
Glycoside Hydrolases (GH) in 35 proteins; GlycosylTransferases (GT) in 47 proteins; Polysaccharide Lyases (PL) in 3 proteins; Carbohydrate Esterases (CE) in 5 proteins; Auxiliary Activitys (AA) in 3 proteins; Carbohydrate-Binding Modules (CBM) in 13 proteins

GH3 (2): CXQ81_12170 [AUG01332.1]; CXQ81_09200 [AUG00779.1]
GH13 (4): CXQ81_16525 [AUG02141.1]; CXQ81_16530 (TreS) [AUG02142.1]; CXQ81_26380 (TreC) [AUG03991.1]; CXQ81_16565 [AUG02149.1]
GH15 (1): CXQ81_22570 [AUG03273.1]
GH17 (1): CXQ81_10895 [AUG04899.1]
GH17+GT2 (1): CXQ81_08210 [AUG00587.1]
GH18 (1): CXQ81_18680 [AUG02550.1]
GH18+CBM12 (1): CXQ81_12645 [AUG01415.1]
GH19 (1): CXQ81_08615 [AUG00666.1]
GH23 (3): CXQ81_12090 [AUG01318.1]; CXQ81_07775 [AUG00502.1]; CXQ81_23525 [AUG03452.1]
GH23+CBM50+CBM50 (1): CXQ81_15970 [AUG02037.1]
GH39 (1): CXQ81_28260 [AUG04334.1]
GH50 (1): CXQ81_08875 [AUG00715.1]
GH68 (1): CXQ81_26670 [AUG04047.1]
GH73 (1): CXQ81_10365 [AUG00992.1]
GH77 (1): CXQ81_16570 (MalQ) [AUG02150.1]
GH102 (1): CXQ81_30635 [AUG04776.1]
GH103 (2): CXQ81_29060 (MltB) [AUG04484.1]; CXQ81_29025 [AUG04477.1]
GH166+CE21 (1): CXQ81_17695 [AUG02363.1]
GH186 (2): CXQ81_04515 [AUG04863.1]; CXQ81_07965 (MdoD) [AUG00538.1]
GHnc (4): CXQ81_20715 [AUG02929.1]; CXQ81_17135 [AUG02259.1]; CXQ81_11385 [AUG01184.1]; CXQ81_29055 [AUG04483.1]
GT2 (8): CXQ81_28240 [AUG04331.1]; CXQ81_04825 [AUF99943.1]; CXQ81_17230 [AUG02278.1]; CXQ81_04520 [AUF99884.1]; CXQ81_03145 (PgaC) [AUF99625.1]; CXQ81_07570 [AUG00461.1]; CXQ81_26250 [AUG03965.1]; CXQ81_17295 [AUG02291.1]
GT2+GT2 (2): CXQ81_10420 [AUG01003.1]; CXQ81_10380 [AUG00995.1]
GT4 (16): CXQ81_01985 [AUF99410.1]; CXQ81_01950 [AUF99403.1]; CXQ81_28265 [AUG04335.1]; CXQ81_23685 (fragment) [AUG04997.1]; CXQ81_28255 [AUG05022.1]; CXQ81_04995 [AUF99977.1]; CXQ81_01995 [AUF99411.1]; CXQ81_04965 [AUF99971.1]; CXQ81_28270 [AUG04336.1]; CXQ81_01955 [AUF99404.1]; CXQ81_01990 [AUG04844.1]; CXQ81_23655 [AUG03472.1]; CXQ81_25650 [AUG03850.1]; CXQ81_07165 [AUG00389.1]; CXQ81_17670 [AUG02358.1]; CXQ81_05020 [AUF99982.1]
GT5 (1): CXQ81_16580 [AUG02152.1]
GT9 (2): CXQ81_04960 (WaaC) [AUF99970.1]; CXQ81_04955 (WaaF) [AUF99969.1]
GT19 (1): CXQ81_08325 [AUG00610.1]
GT28 (1): CXQ81_26920 (MurG) [AUG04094.1]
GT30 (1): CXQ81_05080 [AUF99994.1]
GT35 (1): CXQ81_04400 [AUF99861.1]
GT51 (4): CXQ81_05800 [AUG04866.1]; CXQ81_28035 (MrcB) [AUG04290.1]; CXQ81_00150 [AUG04837.1]; CXQ81_04670 [AUF99914.1]
GT73 (1): CXQ81_30015 [AUG04660.1]
GT83 (1): CXQ81_17280 [AUG02288.1]
GT104 (1): CXQ81_23415 [AUG03431.1]
GT119 (2): CXQ81_26925 (FtsW) [AUG04095.1]; CXQ81_29065 [AUG04485.1]
GT121 (1): CXQ81_05030 [AUF99984.1]
GTnc (3): CXQ81_18810 [AUG02576.1]; CXQ81_10440 (PseG) [AUG01007.1]; CXQ81_05010 [AUF99980.1]
PL5 (1): CXQ81_07540 [AUG00457.1]
PL7 (1): CXQ81_30575 [AUG04764.1]
PLnc (1): CXQ81_23660 [AUG03473.1]
CE4 (1): CXQ81_24025 [AUG03544.1]
CE4+GH153 (1): CXQ81_03140 (PgaB) [AUF99624.1]
CE9 (1): CXQ81_07805 (NagA) [AUG00508.1]
CE11 (1): CXQ81_26890 [AUG04088.1]
AA10 (2): CXQ81_18685 [AUG02551.1]; CXQ81_12640 [AUG01414.1]
AA10+CBM73 (1): CXQ81_27560 [AUG04206.1]
CBM32+CBM5+CBM5 (1): CXQ81_28855 [AUG04444.1]
CBM48+GH13 (3): CXQ81_16555 (GlgX) [AUG02147.1]; CXQ81_16575 (TreZ) [AUG02151.1]; CXQ81_16535 [AUG02143.1]
CBM50 (5): CXQ81_02330 [AUF99475.1]; CXQ81_03755 [AUF99740.1]; CXQ81_05230 [AUG00024.1]; CXQ81_08410 [AUG00627.1]; CXQ81_27245 [AUG04147.1]